Methane metabolism - Mesorhizobium jarvisii
KEGG pathway mjr00680
Organism: Mesorhizobium jarvisii (Prokaryotes > Bacteria > Alphaproteobacteria > Mesorhizobium)
The steps and any description are KEGG's general ones. This genome's genes are matched to them by orthology.
Class: Metabolism > Energy metabolism

Methane is metabolized principally by methanotrophs and methanogens in the global carbon cycle. Methanotrophs consume methane as the only source of carbon, while methanogens produce methane as a metabolic byproduct. Methylotrophs, which are microorganisms that can obtain energy for growth by oxidizing one-carbon compounds, such as methanol and methane, are situated between methanotrophs and methanogens. Methanogens can obtain energy for growth by converting a limited number of substrates to methane under anaerobic conditions. Three types of methanogenic pathways are known: CO2 to methane, methanol to methane, and acetate to methane. Methanogens use 2-mercaptoethanesulfonate (CoM; coenzyme M) as the terminal methyl carrier in methanogenesis and have four enzymes for CoM biosynthesis. Coenzyme B-Coenzyme M heterodisulfide reductase (Hdr), requiring for the final reaction steps of methanogenic pathway, is divided into two types: cytoplasmic HdrABC in most methanogens and membrane-bound HdrED in Methanosarcina species. In methanotrophs and methyltrophs methane is oxidized to form formaldehyde, which is at the diverging point for further oxidation to CO2 for energy source and assimilation for biosynthesis. There are three pathways that convert formaldehyde to C2 or C3 compounds: serine pathway, ribulose monophosphate pathway, and xylulose monophosphate pathway. The first two pathways are found in prokaryotes and the third is found in yeast. As a special case of methylotrophs, various amines can be used as carbon sources in trimethylamine metabolism.

[Serine biosynthesis, glycerate-3P => serine (module M00020, complete in this genome)]
Step 1: 3-Phospho-D-glycerate => 3-Phosphonooxypyruvate. 3-Phospho-D-glycerate + NAD+ <=> 3-Phosphonooxypyruvate + NADH + H+ (R01513, EC 1.1.1.95). Catalysed by D-3-phosphoglycerate dehydrogenase / 2-oxoglutarate reductase: EB229_06680, EB229_08775, EB229_29850.
Step 2: 3-Phosphonooxypyruvate => O-Phospho-L-serine. O-Phospho-L-serine + 2-Oxoglutarate <=> 3-Phosphonooxypyruvate + L-Glutamate (R04173, EC 2.6.1.52). Catalysed by phosphoserine aminotransferase: EB229_06675.
Step 3: O-Phospho-L-serine => L-Serine. O-Phospho-L-serine + H2O <=> L-Serine + Orthophosphate (R00582, EC 3.1.3.3). Catalysed by phosphoserine phosphatase: serB (EB229_19150).

[Formaldehyde assimilation, serine pathway (module M00346, partly present)]
Step 1: Glycine => L-Serine. 5,10-Methylenetetrahydrofolate + Glycine + H2O <=> Tetrahydrofolate + L-Serine (R00945, EC 2.1.2.1). Catalysed by glycine hydroxymethyltransferase: EB229_25655, EB229_32345.
Step 2: L-Serine => Hydroxypyruvate. L-Serine + Glyoxylate <=> Hydroxypyruvate + Glycine (R00588, EC 2.6.1.45). Catalysed by alanine-glyoxylate transaminase / serine-glyoxylate transaminase / serine-pyruvate transaminase: EB229_19630.
Step 3: Hydroxypyruvate => D-Glycerate. Reaction R01388. No gene is listed for this step.
Step 4: D-Glycerate => 2-Phospho-D-glycerate. D-Glycerate + ATP <=> 2-Phospho-D-glycerate + ADP (R08572, EC 2.7.1.165). Catalysed by glycerate 2-kinase: EB229_01790.
Step 5: 2-Phospho-D-glycerate <=> Phosphoenolpyruvate. 2-Phospho-D-glycerate <=> Phosphoenolpyruvate + H2O (R00658, EC 4.2.1.11). Catalysed by enolase 1/2/3: EB229_23335.
Step 6: Phosphoenolpyruvate => Oxaloacetate. Reaction R00345. No gene is listed for this step.
Step 7: Oxaloacetate => (S)-Malate. (S)-Malate + NAD+ <=> Oxaloacetate + NADH + H+ (R00342, EC 1.1.1.37). Catalysed by malate dehydrogenase: mdh (EB229_05185).
Step 8: (S)-Malate => L-Malyl-CoA. ATP + (S)-Malate + CoA <=> ADP + Orthophosphate + L-Malyl-CoA (R01256, EC 6.2.1.9). Catalysed by malate-CoA ligase subunit alpha: sucD (EB229_19615); malate-CoA ligase subunit beta: EB229_19620.
Step 9: L-Malyl-CoA => Glyoxylate. L-Malyl-CoA <=> Acetyl-CoA + Glyoxylate (R00473, EC 4.1.3.24). Catalysed by malyl-CoA/(S)-citramalyl-CoA lyase: EB229_19625.
Step 10: Glyoxylate => Glycine. Reaction R00588 (EB229_19630), as in step 2 of module M00346.

[Formaldehyde assimilation, ribulose monophosphate pathway (module M00345, partly present)]
Step 1: D-Ribulose 5-phosphate + Formaldehyde => D-arabino-Hex-3-ulose 6-phosphate. Reaction R05338. No gene is listed for this step.
Step 2: D-arabino-Hex-3-ulose 6-phosphate <=> D-Fructose 6-phosphate (R05339, EC 5.3.1.27). Catalysed by 6-phospho-3-hexuloisomerase: EB229_25310.
Step 3: D-Fructose 6-phosphate => D-Fructose 1,6-bisphosphate. ATP + D-Fructose 6-phosphate <=> ADP + D-Fructose 1,6-bisphosphate (R00756, EC 2.7.1.11). Catalysed by ATP-dependent phosphofructokinase / diphosphate-dependent phosphofructokinase: EB229_02305.
Step 4: D-Fructose 1,6-bisphosphate <=> D-Glyceraldehyde 3-phosphate. D-Fructose 1,6-bisphosphate <=> Glycerone phosphate + D-Glyceraldehyde 3-phosphate (R01068, EC 4.1.2.13). Catalysed by fructose-bisphosphate aldolase, class I: EB229_07190; fructose-bisphosphate aldolase, class II: EB229_29830; fructose-bisphosphate aldolase, class I: EB229_30085.

[Further reactions]
  Acetate <=> Acetyl phosphate. ATP + Acetate <=> ADP + Acetyl phosphate (R00315, EC 2.7.2.1). Catalysed by acetate kinase: EB229_15315.
  Acetate <=> Acetyl-CoA. ATP + Acetate + CoA <=> AMP + Diphosphate + Acetyl-CoA (R00235, EC 6.2.1.1). Catalysed by acetyl-CoA synthetase: acs (EB229_06000), EB229_16985.
  (2R)-3-Sulfolactate => 3-Sulfopyruvate. (2R)-3-Sulfolactate + NAD+ <=> 3-Sulfopyruvate + NADH + H+ (R07136, EC 1.1.1.37). Catalysed by malate dehydrogenase: mdh.
  Trimethylamine => 2-(Methylthio)ethanesulfonate. Trimethylamine + Coenzyme M <=> 2-(Methylthio)ethanesulfonate + Dimethylamine (R09124, EC 2.1.1.250). Catalysed by trimethylamine---corrinoid protein Co-methyltransferase: EB229_00620, EB229_18320, EB229_18855, EB229_19990, EB229_20050, EB229_26165, EB229_30810.
  D-Fructose 1,6-bisphosphate => D-Fructose 6-phosphate. D-Fructose 1,6-bisphosphate + H2O <=> D-Fructose 6-phosphate + Orthophosphate (R00762, EC 3.1.3.11). Catalysed by fructose-1,6-bisphosphatase II / sedoheptulose-1,7-bisphosphatase: glpX (EB229_21045).
  L-Serine => 5,10-Methylenetetrahydromethanopterin. L-Serine + 5,6,7,8-Tetrahydromethanopterin <=> 5,10-Methylenetetrahydromethanopterin + Glycine + H2O (R09099, EC 2.1.2.1). Catalysed by glycine hydroxymethyltransferase: EB229_25655, EB229_32345.
  2-Phospho-D-glycerate <=> 3-Phospho-D-glycerate (R01518, EC 5.4.2.11). Catalysed by 2,3-bisphosphoglycerate-dependent phosphoglycerate mutase: EB229_03830.
  Formate => CO2. Formate + NAD+ <=> H+ + CO2 + NADH (R00519, EC 1.17.1.9). Catalysed by formate dehydrogenase major subunit: EB229_00685; formate dehydrogenase iron-sulfur subunit: EB229_00680; formate dehydrogenase subunit delta: EB229_00700; formate dehydrogenase subunit gamma: EB229_00675.
  Coenzyme F420 => Reduced coenzyme F420. Coenzyme F420 + Hydrogen <=> Reduced coenzyme F420 (R03025, EC 1.12.98.1). Catalysed by coenzyme F420 hydrogenase subunit beta: EB229_30835.
  Formaldehyde <=> S-(Hydroxymethyl)glutathione. Glutathione + Formaldehyde <=> S-(Hydroxymethyl)glutathione (R06982, EC 4.4.1.22). Catalysed by S-(hydroxymethyl)glutathione synthase: gfa (EB229_21270).
  S-(Hydroxymethyl)glutathione => S-Formylglutathione. S-(Hydroxymethyl)glutathione + NAD+ <=> S-Formylglutathione + NADH + H+ (R06983, EC 1.1.1.284). Catalysed by S-(hydroxymethyl)glutathione dehydrogenase / alcohol dehydrogenase: EB229_21275.
  S-Formylglutathione => Formate. S-Formylglutathione + H2O <=> Formate + Glutathione (R00527, EC 3.1.2.12). Catalysed by S-formylglutathione hydrolase: fghA (EB229_30685).
  Methylamine => N-Methyl-L-glutamate. Methylamine + L-Glutamate <=> Ammonia + N-Methyl-L-glutamate (R01586, EC 2.1.1.21). Catalysed by methylamine---glutamate N-methyltransferase subunit A: EB229_29680; methylamine---glutamate N-methyltransferase subunit B: EB229_29685; methylamine---glutamate N-methyltransferase subunit C: EB229_29690.
  N-Methyl-L-glutamate => Formaldehyde. N-Methyl-L-glutamate + Acceptor + H2O <=> L-Glutamate + Formaldehyde + Reduced acceptor (R00609, EC 1.5.99.5). Catalysed by methylglutamate dehydrogenase subunit A: EB229_19810, EB229_29700; methylglutamate dehydrogenase subunit B: EB229_19805, EB229_29705; methylglutamate dehydrogenase subunit C: EB229_19800, EB229_29710; methylglutamate dehydrogenase subunit D: soxG (EB229_19795), EB229_29715.
  Trimethylamine => Trimethylamine N-oxide. Trimethylamine + NADPH + H+ + Oxygen <=> Trimethylamine N-oxide + NADP+ + H2O (R05623, EC 1.14.13.148). Catalysed by trimethylamine monooxygenase: EB229_29620.
  Trimethylamine N-oxide => Dimethylamine. Trimethylamine N-oxide <=> Dimethylamine + Formaldehyde (R02512, EC 4.1.2.32). Catalysed by trimethylamine-oxide aldolase: EB229_29720.

[Compounds on the reference map, across all species]
CO2; Pyruvate; Acetyl-CoA; Acetate; Oxaloacetate; Glycine; Glyoxylate; Formate; L-Serine; Formaldehyde; Phosphoenolpyruvate; L-Tyrosine; D-Fructose 6-phosphate; Tetrahydrofolate; Glycerone phosphate; D-Glyceraldehyde 3-phosphate; Methanol; 5,10-Methylenetetrahydrofolate; (S)-Malate; Hydroxypyruvate; Glycerone; 3-Phospho-D-glycerate; D-Ribulose 5-phosphate; Methylamine; Acetyl phosphate; D-Xylulose 5-phosphate; CO; D-Glycerate; 2-Oxoadipate; D-Fructose 1,6-bisphosphate; Tyramine; Dimethylamine; Trimethylamine; Sulfoacetaldehyde; 2-Phospho-D-glycerate; Methanofuran; Coenzyme F420; Formylmethanofuran; O-Phospho-L-serine; S-Formylglutathione; N-Methyl-L-glutamate; Reduced coenzyme F420; Trimethylamine N-oxide; 5,6,7,8-Tetrahydromethanopterin; 5-Formyl-5,6,7,8-tetrahydromethanopterin; Methane; 3-Phosphonooxypyruvate; Coenzyme M; 2-(Methylthio)ethanesulfonate; 5,10-Methenyltetrahydromethanopterin; L-Malyl-CoA; 5,10-Methylenetetrahydromethanopterin; 5-Methyl-5,6,7,8-tetrahydromethanopterin; Coenzyme B; 5-Amino-6-(1-D-ribitylamino)uracil; Coenzyme M 7-mercaptoheptanoylthreonine-phosphate heterodisulfide; 3-Sulfopyruvate; D-arabino-Hex-3-ulose 6-phosphate; (2R)-O-Phospho-3-sulfolactate; (2R)-3-Sulfolactate; S-(Hydroxymethyl)glutathione; (R)-(Homo)2-citrate; 2-Oxopimelate; 2-Oxosuberate; 7-Oxoheptanoic acid; 7-Mercaptoheptanoic acid; 7-Mercaptoheptanoylthreonine; (-)-threo-Iso(homo)2-citrate; (R)-(Homo)3-citrate; (-)-threo-Iso(homo)3-citrate; 5-Methyl-H4SPT; Tetrahydrosarcinapterin; Coenzyme F420-3; Coenzyme F420-1; Coenzyme F420-0; 7,8-Didemethyl-8-hydroxy-5-deazariboflavin; (2S)-Lactyl-2-diphospho-5'-guanosine; (2S)-2-Phospholactate; cis-(Homo)2-aconitate; cis-(Homo)3-aconitate; gamma-Glutamyltyramine; (5-Formylfuran-3-yl)methyl phosphate; [5-(Aminomethyl)furan-3-yl]methyl phosphate; [5-(Aminomethyl)furan-3-yl]methyl diphosphate; (4-{4-[2-(gamma-L-Glutamylamino)ethyl]phenoxymethyl}furan-2-yl)methanamine; 5-Amino-5-(4-hydroxybenzyl)-6-(D-ribitylimino)-5,6-dihydrouracil; Dehydro coenzyme F420-0; Enolpyruvoyl-2-diphospho-5'-guanosine

[Modules complete in this genome]
  Serine biosynthesis, glycerate-3P => serine (M00020)

[Related pathways]
  Glycolysis / Gluconeogenesis; Pentose phosphate pathway; Glycine, serine and threonine metabolism; Lysine biosynthesis; Glyoxylate and dicarboxylate metabolism; Other carbon fixation pathways; Riboflavin metabolism; Folate biosynthesis; Nitrogen metabolism; Sulfur metabolism
